Organism: Mumia flava. Proteins placed by automatic annotation (unreviewed entries).

Sub-pathway: L-tryptophan from chorismate
Step 2 of 5: anthranilate phosphoribosyltransferase (EC 2.4.2.18). Genes: trpD (CLV56_0271, A0A0B2B2L8)
  N-(5-phospho-beta-D-ribosyl)anthranilate + diphosphate = 5-phospho-alpha-D-ribose 1-diphosphate + anthranilate [RHEA:11768]
Step 4 of 5: indole-3-glycerol-phosphate synthase (EC 4.1.1.48). Genes: trpC (CLV56_0192, A0A0B2BUT5)
  1-(2-carboxyphenylamino)-1-deoxy-D-ribulose 5-phosphate + H(+) = (1S,2R)-1-C-(indol-3-yl)glycerol 3-phosphate + CO2 + H2O [RHEA:23476]
Step 5 of 5: tryptophan synthase (EC 4.2.1.20). Genes: CLV56_3468 (A0A0B2BBI0), trpA (CLV56_0190, A0A0B2BV86), trpB (CLV56_0191, A0A2M9BDI8)
  (1S,2R)-1-C-(indol-3-yl)glycerol 3-phosphate + L-serine = D-glyceraldehyde 3-phosphate + L-tryptophan + H2O [RHEA:10532]

Pathway: L-tryptophan biosynthesis (amino-acid biosynthesis) in Mumia flava.
